Isoleucine, leucine, valine biosynthesis in Bermanella marisrubri RED65

Genome GCF_012295615.1 (Gammaproteobacteria); 10 of 11 orthologous groups present.

- IlvA, Threonine deaminase (COG1171; EC 4.3.1.19): HF888_RS14245 (WP_007018555.1, 503 aa)
  L-threonine = 2-oxobutanoate + NH4(+)
- IlvB, Acetolactate synthase large subunit (COG0028; EC 2.2.1.6): HF888_RS12415 (WP_007019175.1, 574 aa), HF888_RS13725 (WP_007018449.1, 555 aa)
  2 pyruvate + H(+) = (2S)-2-acetolactate + CO2
- IlvH, Acetolactate synthase small subunit (COG0440; EC 2.2.1.6): HF888_RS12410 (WP_007019176.1, 163 aa)
  2 pyruvate + H(+) = (2S)-2-acetolactate + CO2
- IlvC, Ketol-acid reductoisomerase (COG0059; EC 1.1.1.86): HF888_RS02790 (WP_007018795.1, 496 aa)
  (1) (2R)-2,3-dihydroxy-3-methylbutanoate + NADP(+) = (2S)-2-acetolactate + NADPH + H(+). (2) (2R,3R)-2,3-dihydroxy-3-methylpentanoate + NADP(+) = (S)-2-ethyl-2-hydroxy-3-oxobutanoate + NADPH + H(+)
- IlvD, Dihydroxyacid dehydratase (COG0129; EC 4.2.1.9): HF888_RS10715 (WP_007017322.1, 613 aa), HF888_RS15635 (WP_007016652.1, 612 aa)
  (2R)-2,3-dihydroxy-3-methylbutanoate = 3-methyl-2-oxobutanoate + H2O
- LeuA, Isopropylmalate synthase (COG0119; EC 2.3.3.13): HF888_RS02845 (WP_007016508.1, 511 aa), HF888_RS08985 (WP_007016984.1, 559 aa), HF888_RS11110 (WP_007016842.1, 303 aa)
  3-methyl-2-oxobutanoate + acetyl-CoA + H2O = (2S)-2-isopropylmalate + CoA + H(+)
- LeuC, 3-isopropylmalate dehydratase large subunit (COG0065; EC 4.2.1.33): HF888_RS08955 (WP_007016978.1, 475 aa)
  (2R,3S)-3-isopropylmalate = (2S)-2-isopropylmalate
- LeuD, 3-isopropylmalate dehydratase small subunit (COG0066; EC 4.2.1.33): HF888_RS08950 (WP_007016977.1, 215 aa)
  (2R,3S)-3-isopropylmalate = (2S)-2-isopropylmalate
- IlvE, Branched-chain amino acid aminotransferase (COG0115; EC 2.6.1.42): HF888_RS07545 (WP_007017716.1, 278 aa), HF888_RS15180 (WP_007018211.1, 285 aa), HF888_RS15475 (WP_007018271.1, 331 aa)
  L-leucine + 2-oxoglutarate = 4-methyl-2-oxopentanoate + L-glutamate
- AspB, Alanine aminotransferase (COG0436; EC 2.6.1.2): HF888_RS01815 (WP_040297786.1, 392 aa), HF888_RS05065 (WP_007016250.1, 396 aa), HF888_RS06635 (WP_007017533.1, 392 aa), HF888_RS09410 (WP_007017064.1, 404 aa)
  L-alanine + 2-oxoglutarate = pyruvate + L-glutamate
Not found in this genome: TyrB (COG1448)
